ROS detoxification in Bacteroides sp D2
Subsystem of AGORA2 Bacteroides sp D2, a genome-scale metabolic model of Bacteroides sp D2, version 2.01. It holds 3 reactions and 7 genes.

- 2 H+ + 2 superoxide -> Hydrogen peroxide + O2 in the cytosol. Superoxide Dismutase (EC 1.15.1.1), encoded by 556259.3.peg.4482.
- Hydrogen peroxide + Reduced thioredoxin -> 2 H2O + Oxidized thioredoxin in the cytosol. hydrogen peroxide reductase (thioredoxin) (EC 1.11.1.7), encoded by 556259.3.peg.1205 or 556259.3.peg.3455 or 556259.3.peg.3654 or 556259.3.peg.3960 or 556259.3.peg.4492.
- 2 Hydrogen peroxide -> 2 H2O + O2 in the cytosol. Hydrogen-Peroxide:Hydrogen-Peroxide Oxidoreductase Ec:1.11.1.6, encoded by 556259.3.peg.3726.